Streptomycin biosynthesis - Agromyces endophyticus
KEGG pathway aeg00521
Organism: Agromyces endophyticus (Prokaryotes > Bacteria > Actinomycetota > Agromyces)
Projected from a reference pathway through KEGG orthologs, so not all of it need apply to this organism.
Only part of this genome's gene assignments is listed here.
Class: Metabolism > Biosynthesis of other secondary metabolites

[Reactions]
* D-Glucose 1-phosphate <=> D-Glucose 6-phosphate (R08639, EC 5.4.2.2). Catalysed by phosphoglucomutase: pgm (MUN74_07420).
